Gut microbiome atlas model msp_1008: Reactions with no subsystem (part 1 of 2)
Organism: unclassified ML615J-28 Tenericutes (metagenomic species pangenome msp_1008)
407 reactions.

1. CoA:NAD+ oxidoreductase, EC 1.8.1.14
   NADH + H+ + CoA-disulfide -> NAD + 2 CoA  (cytosol)

2. Triphosphate phosphohydrolase, EC 3.6.1.25, 3.6.1.1
   Phosphate + PPi -> H2O + Triphosphate  (cytosol)

3. adenylate kinase (Inorganic triphosphate), EC 2.7.4.3
   AMP + H+ + Triphosphate <-> ADP + PPi  (cytosol)

4. Adenosine 3',5'-bisphosphate 3'(2')-phosphohydrolase, EC 3.1.3.7
   H2O + Adenosine 3-5-bisphosphate -> Phosphate + AMP + H+  (cytosol)

5. Acetyl-CoA:glycine C-acetyltransferase, EC 2.3.1.29
   CoA + 2-Amino-acetoacetate -> Acetyl-CoA + Glycine  (cytosol)

6. Acetyl-CoA:maltose O-acetyltransferase, EC 2.3.1.79
   Acetyl-CoA + Maltose -> CoA + Acetyl-maltose  (cytosol)

7. Acetyl-CoA:kanamycin-B N6'-acetyltransferase, EC 2.3.1.82
   Acetyl-CoA + Bekanamycin -> CoA + H+ + N6'-Acetylkanamycin-B  (cytosol)

8. Acyl-CoA:acetate CoA-transferase, EC 2.8.3.8
   Acetate + Acyl-CoA <-> Acetyl-CoA + Alkanate  (cytosol)

9. Acyl-CoA:beta-D-galactoside 6-acetyltransferase, EC 2.3.1.18
   Acetyl-CoA + beta-D-Galactoside -> CoA + 6-Acetyl-beta-D-galactoside  (cytosol)

10. D-glucose O-acetyltransferase, EC 2.3.1.79
   Acetyl-CoA + D-Glucose -> CoA + 6-Acetyl-D-glucose  (cytosol)

11. Acetyl-CoA:hexanoate-CoA transferase, EC 2.8.3.8
   Acetyl-CoA + Hexanoate <-> Acetate + Hexanoyl-CoA  (cytosol)

12. Acetyl-CoA:histone acetyltransferase, EC 2.3.1.48
   Acetyl-CoA + Histone-L-lysine -> CoA + Acetylhistone  (cytosol)

13. Enoyl-CoA hydratase/aldolase
   H2O + 4-Coumaroyl-CoA <-> Acetyl-CoA + p-Hydroxybenzaldehyde  (cytosol)

14. 4-hydroxybenzoyl-CoA formation
   H2O + NAD + CoA + 4-Coumaroyl-CoA <-> NADH + Acetyl-CoA + H+ + 4-hydroxybenoyl-CoA  (cytosol)

15. acetyl-CoA:phosphinothricin N-acetyltransferase, EC 2.3.1.183
   Acetyl-CoA + Phosphinothricin <-> CoA + N-Acetylphinothricin  (cytosol)

16. Biomass_Bacteria
   54.613 H2O + 59.98 ATP + 0.001787 NAD + 4.5e-05 NADH + 0.000335 NADPH + 0.000112 NADP + 0.000168 CoA + 0.01128 NH3 + 0.000223 FAD + 0.000223 Pyridoxal phosphate + 0.000223 S-Adenosyl-L-methionine + 0.000279 Acetyl-CoA + 0.2557 L-Glutamate + 0.000223 Heme + 0.003008 Mn2+ + 0.5953 Glycine + 0.003008 Zn2+ + 0.4991 L-Alanine + 0.2091 GTP + 0.3334 L-Lysine + 0.2342 L-Aspartate + 0.000223 GSH + 0.00376 Sulfate + 0.2874 L-Arginine + 0.1298 CTP + 0.2557 L-Glutamine + 0.2097 L-Serine + 0.000223 TPP + 0.003008 Cu2+ + 0.1493 L-Methionine + 0.1401 UTP + 0.004512 Ca2+ + 0.05523 L-Tryptophan + 0.18 L-Phenylalanine + 0.134 L-Tyrosine + 3.1e-05 Malonyl-CoA + 9.8e-05 Succinyl-CoA + 0.08899 L-Cysteine + 0.000223 Tetrahydrofolate + 0.004512 Cl- + 0.4378 L-Leucine + 0.02481 dATP + 0.03327 Putrescine + 0.0921 L-Histidine + 0.000223 5-10-Methylenetetrahydrofolate + 0.2148 L-Proline + 0.2342 L-Asparagine + 0.003008 Co2+ + 0.4119 L-Valine + 0.2465 L-Threonine + 0.000223 10-Formyltetrahydrofolate + 0.000223 Chorismate + 0.000223 Riboflavin + 0.02561 dGTP + 0.007519 Mg + 0.006744 Spermidine + 0.2823 L-Isoleucine + 0.000223 5-Methyltetrahydrofolate + 0.02561 dCTP + 0.02481 TTP + 0.000223 Siroheme + 5.5e-05 Bactoprenyl diphosphate + 0.006767 Fe2+ + 0.006767 fe3 + 0.001345 two linked disacharide tripeptide murein units (uncrosslinked, middle of chain) + 0.000605 two disacharide linked murein units, tripeptide crosslinked tetrapeptide (A2pm->D-ala) (middle of chain) + 0.005381 two linked disacharide tetrapeptide murein units (uncrosslinked, middle of chain) + 0.005448 two disacharide linked murein units, tetrapeptide corsslinked tetrapeptide (A2pm->D-ala) (middle of chain) + 0.000673 three disacharide linked murein units (tetrapeptide crosslinked tetrapeptide (A2pm->D-ala) & tetrapeptide corsslinked tetrapeptide (A2pm->D-ala)) (middle of chain) -> 59.81 ADP + 58.8062 Phosphate + 0.7498 PPi + 59.81 H+ + Biomass  (cytosol)

17. 4-hydroxybenzoate formation
   H2O + 4-hydroxybenoyl-CoA <-> CoA + H+ + 4-Hydroxybenzoate  (cytosol)

18. 4-hydroxy-benzyl-alcohol dehydrogenase
   NAD + 4-Hydroxy-benzylalcohol <-> NADH + H+ + p-Hydroxybenzaldehyde  (cytosol)

19. Succinyl-CoA:glycine C-succinyl-transferase(decarboxylating), EC 2.3.1.37
   Glycine + Succinyl-CoA <-> CoA + 2-Amino-3-oxoadipate  (cytosol)

20. Succinyl-CoA:glycine C-succinyl-transferase(decarboxylating), EC 2.3.1.37
   H+ + 2-Amino-3-oxoadipate -> CO2 + 5-Aminolevulinate  (cytosol)

21. Glycodeoxycholate amidohydrolase, EC 3.5.1.24
   H2O + Glycodeoxycholate <-> Glycine + Deoxycholate  (cytosol)

22. Taurodeoxycholate amidohydrolase, EC 3.5.1.24
   H2O + Taurodeoxycholate <-> Taurine + Deoxycholate  (cytosol)

23. D-Mannose-6-phosphate ketol-isomerase, EC 5.3.1.8
   D-mannose-6-phosphate <-> D-fructose-6-phosphate  (cytosol)

24. Pyrophosphate:D-fructose-6-phosphate 1-phosphotransferase, EC 2.7.1.90
   PPi + D-fructose-6-phosphate -> Phosphate + H+ + D-fructose-1,6-bisphosphate  (cytosol)

25. CTP:D-fructose-6-phosphate 1-phosphotransferase, EC 2.7.1.11
   CTP + D-fructose-6-phosphate -> CDP + D-fructose-1,6-bisphosphate  (cytosol)

26. CTP:pyruvate O2-phosphotransferase, EC 2.7.1.40
   Phosphoenolpyruvate + CDP -> Pyruvate + CTP  (cytosol)

27. pyruvate:[dihydrolipoyllysine-residue, EC 1.2.4.1
   Pyruvate + H+ + Lipoamide -> CO2 + S-Acetyldihydrolipoamide  (cytosol)

28. L-2,4-Diaminobutanoate:pyruvate aminotransferase, EC 2.6.1.46
   Pyruvate + L-2,4-Diaminobutyrate <-> L-Alanine + L-Aspartate4-semialdehyde  (cytosol)

29. N-Acetylmuramoyl-Ala amidohydrolase, EC 3.5.1.28
   H2O + N-Acetylmuramoyl-Ala <-> L-Alanine + N-Acetyl-D-muramoate  (cytosol)

30. N-Acetylmuramoyl-Ala amidohydrolase, EC 3.5.1.28
   H2O + N-Acetylmuramoyl-Ala <-> L-Alanine + N-Acetylmuramate  (cytosol)

31. rxn05938, EC 1.2.7.1
   CoA + Pyruvate + Oxidizedferredoxin -> CO2 + Acetyl-CoA + H+ + Reducedferredoxin  (cytosol)

32. L-Glutamate:ferredoxin oxidoreductase (transaminating), EC 1.4.7.1
   2 L-Glutamate + Oxidizedferredoxin <-> 2-Oxoglutarate + L-Glutamine + 2 H+ + Reducedferredoxin  (cytosol)

33. 4-Hydroxy-L-glutamate:2-oxoglutarate aminotransferase, EC 2.6.1.23, 2.6.1.1
   2-Oxoglutarate + 4-Hydroxy-L-glutamate <-> L-Glutamate + 4-Hydroxy-2-oxoglutarate  (cytosol)

34. 10-Formyltetrahydrofolate:L-glutamate ligase (ADP-forming), EC 6.3.2.12, 6.3.2.17
   ATP + L-Glutamate + 10-Formyltetrahydrofolate -> ADP + Phosphate + H+ + 10-Formyl-THF-L-glutamate  (cytosol)

35. 10-Formyltetrahydrofolyl L-glutamate:L-glutamate gamma-ligase, EC 6.3.2.17
   ATP + L-Glutamate + 10-Formyl-THF-L-glutamate -> ADP + Phosphate + H+ + 10-Formyl-THF-polyglutamate  (cytosol)

36. Aromatic-amino-acid:2-oxoglutarate aminotransferase, EC 2.6.1.57
   L-Glutamate + Aromatic oxo acid -> 2-Oxoglutarate + 3 H+ + Aromatic amino acid  (cytosol)

37. 2-oxoglutarate synthase (rev), EC 1.2.7.3
   CO2 + H+ + Succinyl-CoA + Reducedferredoxin <-> CoA + 2-Oxoglutarate + Oxidizedferredoxin  (cytosol)

38. rxn11732, EC 1.1.1.95
   NADH + 2-Oxoglutarate + H+ -> NAD + 2-Hydroxyglutarate  (cytosol)

39. Reduced ferredoxin:H+ oxidoreductase, EC 1.12.7.2
   2 Oxidizedferredoxin + H2 -> 2 H+ + 2 Reducedferredoxin  (cytosol)

40. 2-oxobutanoate:ferredoxin 2-oxidoreductase (CoA-propionylating), EC 1.2.7.1, 1.2.7.2
   CoA + 2-Oxobutyrate + Oxidizedferredoxin <-> CO2 + H+ + Propionyl-CoA + Reducedferredoxin  (cytosol)

41. PDH2, EC 1.2.7.1
   CoA + Pyruvate + FMN + H+ -> CO2 + Acetyl-CoA + FMNH2  (cytosol)

42. TMDSf, EC 2.1.1.45
   5-10-Methylenetetrahydrofolate + dUMP + FMNH2 <-> FMN + Tetrahydrofolate + dTMP  (cytosol)

43. 5,6,7,8-Tetrahydrofolate:NAD+ oxidoreductase, EC 1.5.1.3
   NAD + Tetrahydrofolate -> NADH + 3 H+ + Folate  (cytosol)

44. 5,6,7,8-Tetrahydrofolate:NADP+ oxidoreductase, EC 1.5.1.3
   NADP + Tetrahydrofolate -> NADPH + 3 H+ + Folate  (cytosol)

45. Hypothetical enzyme
   H2O + Pyruvate + Glyceraldehyde3-phosphate -> Phosphate + CO2 + 1-Deoxy-D-xylulose  (cytosol)

46. thiazole synthesis from xylulose
   L-Tyrosine + L-Cysteine + 1-Deoxy-D-xylulose -> H2O + CO2 + NH3 + Pyruvate + 2 H+ + 4-Methyl-5--2-hydroxyethyl-thiazole + 4-Hydroxy-benzylalcohol  (cytosol)

47. rxn90004, EC 2.7.1.40
   Pyruvate + dCTP <-> Phosphoenolpyruvate + dCDP  (cytosol)

48. UTP:pyruvate O2-phosphotransferase, EC 2.7.1.40
   UDP + Phosphoenolpyruvate -> Pyruvate + UTP  (cytosol)

49. rxn90005, EC 2.7.1.40
   Pyruvate + TTP <-> Phosphoenolpyruvate + dTDP  (cytosol)

50. ITP:pyruvate O2-phosphotransferase, EC 2.7.1.40
   Phosphoenolpyruvate + IDP -> Pyruvate + ITP  (cytosol)

51. ITP:D-fructose-6-phosphate 1-phosphotransferase, EC 2.7.1.11
   ITP + D-fructose-6-phosphate -> IDP + D-fructose-1,6-bisphosphate  (cytosol)

52. adentylate kinase (ITP), EC 2.7.4.3
   AMP + ITP <-> ADP + IDP  (cytosol)

53. ITP:Sedoheptulose 7-phosphate 1-phosphotransferase, EC 2.7.1.11
   ITP + Sedoheptulose7-phosphate -> IDP + Sedoheptulose 1,7-bisphosphate  (cytosol)

54. UTP:D-fructose-6-phosphate 1-phosphotransferase, EC 2.7.1.11
   UTP + D-fructose-6-phosphate -> UDP + D-fructose-1,6-bisphosphate  (cytosol)

55. UTP:Sedoheptulose 7-phosphate 1-phosphotransferase, EC 2.7.1.11
   UTP + Sedoheptulose7-phosphate -> UDP + Sedoheptulose 1,7-bisphosphate  (cytosol)

56. UDP-N-acetylglucosamine diphosphorylase, EC 2.7.7.23
   UTP + N-Acetyl-D-glucosamine1-phosphate <-> PPi + UDP-N-acetyl-D-galactosamine  (cytosol)

57. UDP-N-acetyl-D-galactosamine pyrophosphohydrolase (periplasm), EC 3.6.1.45
   H2O + UDP-N-acetyl-D-galactosamine -> UMP + N-Acetyl-D-galactosamine 1-phosphate  (cytosol)

58. UDPMurAc(oyl-L-Ala-D-gamma-Glu-L-Lys-D-Ala-D-Ala):undecaprenyl-, EC 2.7.8.13
   Undecaprenylphosphate + UDP-N-acetylmuramoyl-L-alanyl-D-glutamyl-L-lysyl-D-alanyl-D-alanine <-> UMP + N-acetylmuramoyl-L-alanyl-D-glutamyl-L-lysyl-D-alanyl-D-alanine-diphosphoundecaprenol  (cytosol)

59. UDP-N-acetylglucosamine-N-acetylmuramyl-(pentapeptide)pyrophosphoryl-undecaprenol N-acetylglucosamine transferase, EC 2.4.1.227
   UDP-N-acetylglucosamine + N-acetylmuramoyl-L-alanyl-D-glutamyl-L-lysyl-D-alanyl-D-alanine-diphosphoundecaprenol <-> UDP + Undecaprenyl-diphospho-N-acetylmuramoyl-(N-acetylglucosamine)-L-alanyl-D-glutamyl-L-lysyl-D-alanyl-D-alanine  (cytosol)

60. Undecaprenyl-diphospho-N-acetylmuramoyl-(N-acetylglucosamine)-, EC 6.3.1.2
   ATP + NH3 + Undecaprenyl-diphospho-N-acetylmuramoyl-(N-acetylglucosamine)-L-alanyl-D-glutamyl-L-lysyl-D-alanyl-D-alanine -> ADP + Phosphate + H+ + Undecaprenyl-diphospho-N-acetylmuramoyl-(N-acetylglucosamine)-L-alanyl-D-glutaminyl-L-lysyl-D-alanyl-D-alanine  (cytosol)

61. CTP:Sedoheptulose 7-phosphate 1-phosphotransferase, EC 2.7.1.11
   CTP + Sedoheptulose7-phosphate -> CDP + Sedoheptulose 1,7-bisphosphate  (cytosol)

62. CDP-diacylglycerol synthetase (n-C12:0), EC 2.7.7.41
   CTP + 1,2-didodecanoyl-sn-glycerol 3-phosphate <-> PPi + CDP-1,2-didodecanoylglycerol  (cytosol)

63. Phosphatidylglycerol synthase (n-C12:0), EC 2.7.8.5
   Glycerol-3-phosphate + CDP-1,2-didodecanoylglycerol <-> CMP + Phosphatidylglycerophosphate didodecanoyl  (cytosol)

64. phosphatidylglycerol phosphate phosphatase (n-C14:0), EC 3.1.3.27
   H2O + Phosphatidylglycerophosphate didodecanoyl -> Phosphate + H+ + Phosphatidylglycerol didodecanoyl  (cytosol)

65. CDP-diacylglycerol synthetase (n-C14:0), EC 2.7.7.41
   CTP + 1,2-ditetradecanoyl-sn-glycerol 3-phosphate <-> PPi + CDP-1,2-ditetradecanoylglycerol  (cytosol)

66. Phosphatidylglycerol synthase (n-C14:0), EC 2.7.8.5
   Glycerol-3-phosphate + CDP-1,2-ditetradecanoylglycerol <-> CMP + Phosphatidylglycerophosphate ditetradecanoyl  (cytosol)

67. phosphatidylglycerol phosphate phosphatase (n-C14:0), EC 3.1.3.27
   H2O + Phosphatidylglycerophosphate ditetradecanoyl -> Phosphate + H+ + Phosphatidylglycerol ditetradecanoyl  (cytosol)

68. CDP-diacylglycerol synthetase (n-C14:1), EC 2.7.7.41
   CTP + 1,2-ditetradec-7-enoyl-sn-glycerol 3-phosphate <-> PPi + CDP-1,2-ditetradec-7-enoylglycerol  (cytosol)

69. Phosphatidylglycerol synthase (n-C14:1), EC 2.7.8.5
   Glycerol-3-phosphate + CDP-1,2-ditetradec-7-enoylglycerol <-> CMP + Phosphatidylglycerophosphate ditetradec-7-enoyl  (cytosol)

70. phosphatidylglycerol phosphate phosphatase (n-C14:1), EC 3.1.3.27
   H2O + Phosphatidylglycerophosphate ditetradec-7-enoyl -> Phosphate + H+ + Phosphatidylglycerol ditetradec-7-enoyl  (cytosol)

71. CDP-diacylglycerol synthetase (n-C16:0), EC 2.7.7.41
   CTP + 1,2-dihexadecanoyl-sn-glycerol 3-phosphate <-> PPi + CDP-1,2-dihexadecanoylglycerol  (cytosol)

72. Phosphatidylglycerol synthase (n-C16:0), EC 2.7.8.5
   Glycerol-3-phosphate + CDP-1,2-dihexadecanoylglycerol -> CMP + Phosphatidylglycerophosphate dihexadecanoyl  (cytosol)

73. phosphatidylglycerol phosphate phosphatase (n-C16:0), EC 3.1.3.27
   H2O + Phosphatidylglycerophosphate dihexadecanoyl -> Phosphate + H+ + Phosphatidylglycerol dihexadecanoyl  (cytosol)

74. CDP-diacylglycerol synthetase (n-C16:1), EC 2.7.7.41
   CTP + 1,2-dihexadec-9-enoyl-sn-glycerol 3-phosphate <-> PPi + CDP-1,2-dihexadec-9-enoylglycerol  (cytosol)

75. Phosphatidylglycerol synthase (n-C16:1), EC 2.7.8.5
   Glycerol-3-phosphate + CDP-1,2-dihexadec-9-enoylglycerol <-> CMP + Phosphatidylglycerophosphate dihexadec-9-enoyl  (cytosol)

76. phosphatidylglycerol phosphate phosphatase (n-C16:1), EC 3.1.3.27
   H2O + Phosphatidylglycerophosphate dihexadec-9-enoyl -> Phosphate + H+ + Phosphatidylglycerol dihexadec-9-enoyl  (cytosol)

77. cyclopropane fatty acid synthase (Phosphatidylglycerol, n-C16:0), EC 2.1.1.79
   2 S-Adenosyl-L-methionine + Phosphatidylglycerol dihexadec-9-enoyl -> 2 S-Adenosyl-homocysteine + 2 H+ + cyclopropane phosphatidylglycerol dihexadec-9,10-cyclo-anoyl  (cytosol)

78. S-adenosyl-L-methionine:arsenite As-methyltransferase, EC 2.1.1.137
   S-Adenosyl-L-methionine + Arsenite <-> S-Adenosyl-homocysteine + 2 H+ + Methylarsonate  (cytosol)

79. uroporphyrinogen methyltransferase, EC 2.1.1.107
   2 S-Adenosyl-L-methionine + UroporphyrinogenIII <-> 2 S-Adenosyl-homocysteine + 4 H+ + Sirohydrochlorin  (cytosol)

80. sirohydrochlorin ferrochelatase
   Fe2+ + Sirohydrochlorin <-> 2 H+ + Siroheme  (cytosol)

81. CDP-diacylglycerol synthetase (n-C18:0), EC 2.7.7.41
   CTP + 1,2-dioctadecanoyl-sn-glycerol 3-phosphate <-> PPi + CDP-1,2-dioctadecanoylglycerol  (cytosol)

82. Phosphatidylglycerol synthase (n-C18:0), EC 2.7.8.5
   Glycerol-3-phosphate + CDP-1,2-dioctadecanoylglycerol <-> CMP + Phosphatidylglycerophosphate dioctadecanoyl  (cytosol)

83. phosphatidylglycerol phosphate phosphatase (n-C18:0), EC 3.1.3.27
   H2O + Phosphatidylglycerophosphate dioctadecanoyl -> Phosphate + H+ + Phosphatidylglycerol dioctadecanoyl  (cytosol)

84. CDP-diacylglycerol synthetase (n-C18:1), EC 2.7.7.41
   CTP + 1,2-dioctadec-11-enoyl-sn-glycerol 3-phosphate <-> PPi + CDP-1,2-dioctadec-11-enoylglycerol  (cytosol)

85. Phosphatidylglycerol synthase (n-C18:1), EC 2.7.8.5
   Glycerol-3-phosphate + CDP-1,2-dioctadec-11-enoylglycerol <-> CMP + Phosphatidylglycerophosphate dioctadec-11-enoyl  (cytosol)

86. phosphatidylglycerol phosphate phosphatase (n-C18:1), EC 3.1.3.27
   H2O + Phosphatidylglycerophosphate dioctadec-11-enoyl -> Phosphate + H+ + Phosphatidylglycerol dioctadec-11-enoyl  (cytosol)

87. cyclopropane fatty acid synthase (Phosphatidylglycerol, n-C18:0), EC 2.1.1.79
   2 S-Adenosyl-L-methionine + Phosphatidylglycerol dioctadec-11-enoyl -> 2 S-Adenosyl-homocysteine + 2 H+ + cyclopropane phosphatidylglycerol dioctadec-11,12-cyclo-anoyl  (cytosol)

88. ribonucleoside-triphosphate reductase (CTP) (flavodoxin)
   CTP + flavodoxin (reduced) <-> H2O + dCTP + flavodoxin (oxidized)  (cytosol)

89. flavodoxin reductase (NADPH), EC 1.18.1.2
   NADPH + H+ + flavodoxin (oxidized) <-> NADP + flavodoxin (reduced)  (cytosol)

90. ribonucleoside-triphosphate reductase (ATP) (flavodoxin)
   ATP + flavodoxin (reduced) <-> H2O + dATP + flavodoxin (oxidized)  (cytosol)

91. rxn90003, EC 2.7.2.3
   H+ + dATP + 3-Phosphoglycerate <-> dADP + 1,3-Bisphospho-D-glycerate  (cytosol)

92. rxn90002, EC 2.7.2.3
   H+ + 3-Phosphoglycerate + dGTP <-> 1,3-Bisphospho-D-glycerate + dGDP  (cytosol)

93. phosphopantothenate-cysteine ligase, EC 6.3.2.5
   CTP + L-Cysteine + 4-phosphopantothenate -> Phosphate + H+ + CDP + (R)-4'-Phosphopantothenoyl-L-cysteine  (cytosol)

94. isoheptadecanoyl-phosphatidate cytidylyltransferase, EC 2.7.7.41
   CTP + 1,2-diisoheptadecanoyl-sn-glycerol 3-phosphate <-> PPi + CDP-1,2-diisoheptadecanoylglycerol  (cytosol)

95. isoheptadecanoyl-CDPdiacylglycerol:sn-glycerol-3-phosphate 3-phosphatidyltransferase, EC 2.7.8.5
   Glycerol-3-phosphate + CDP-1,2-diisoheptadecanoylglycerol -> CMP + Diisoheptadecanoylphosphatidylglycerophosphate  (cytosol)

96. isoheptadecanoyl-Phosphatidylglycerophosphate phosphohydrolase, EC 3.1.3.27
   H2O + Diisoheptadecanoylphosphatidylglycerophosphate -> Phosphate + H+ + Diisoheptadecanoylphosphatidylglycerol  (cytosol)

97. anteisoheptadecanoyl-phosphatidate cytidylyltransferase, EC 2.7.7.41
   CTP + 1,2-dianteisoheptadecanoyl-sn-glycerol 3-phosphate <-> PPi + CDP-1,2-dianteisoheptadecanoylglycerol  (cytosol)

98. anteisoheptadecanoyl-CDPdiacylglycerol:sn-glycerol-3-phosphate 3-phosphatidyltransferase, EC 2.7.8.5
   Glycerol-3-phosphate + CDP-1,2-dianteisoheptadecanoylglycerol -> CMP + Dianteisoheptadecanoylphosphatidylglycerophosphate  (cytosol)

99. anteisoheptadecanoyl-Phosphatidylglycerophosphate phosphohydrolase, EC 3.1.3.27
   H2O + Dianteisoheptadecanoylphosphatidylglycerophosphate -> Phosphate + H+ + Dianteisoheptadecanoylphosphatidylglycerol  (cytosol)

100. isotetradecanoyl-phosphatidate cytidylyltransferase, EC 2.7.7.41
   CTP + 1,2-diisotetradecanoyl-sn-glycerol 3-phosphate <-> PPi + CDP-1,2-diisotetradecanoylglycerol  (cytosol)

101. isotetradecanoyl-CDPdiacylglycerol:sn-glycerol-3-phosphate 3-phosphatidyltransferase, EC 2.7.8.5
   Glycerol-3-phosphate + CDP-1,2-diisotetradecanoylglycerol -> CMP + Diisotetradecanoylphosphatidylglycerophosphate  (cytosol)

102. isotetradecanoyl-Phosphatidylglycerophosphate phosphohydrolase, EC 3.1.3.27
   H2O + Diisotetradecanoylphosphatidylglycerophosphate -> Phosphate + H+ + Diisotetradecanoylphosphatidylglycerol  (cytosol)

103. isopentadecanoyl-phosphatidate cytidylyltransferase, EC 2.7.7.41
   CTP + 1,2-diisopentadecanoyl-sn-glycerol 3-phosphate <-> PPi + CDP-1,2-diisopentadecanoylglycerol  (cytosol)

104. isopentadecanoyl-CDPdiacylglycerol:sn-glycerol-3-phosphate 3-phosphatidyltransferase, EC 2.7.8.5
   Glycerol-3-phosphate + CDP-1,2-diisopentadecanoylglycerol -> CMP + Diisopentadecanoylphosphatidylglycerophosphate  (cytosol)

105. isopentadecanoyl-Phosphatidylglycerophosphate phosphohydrolase, EC 3.1.3.27
   H2O + Diisopentadecanoylphosphatidylglycerophosphate -> Phosphate + H+ + Diisopentadecanoylphosphatidylglycerol  (cytosol)

106. anteisopentadecanoyl-phosphatidate cytidylyltransferase, EC 2.7.7.41
   CTP + 1,2-dianteisopentadecanoyl-sn-glycerol 3-phosphate <-> PPi + CDP-1,2-dianteisopentadecanoylglycerol  (cytosol)

107. anteisopentadecanoyl-CDPdiacylglycerol:sn-glycerol-3-phosphate 3-phosphatidyltransferase, EC 2.7.8.5
   Glycerol-3-phosphate + CDP-1,2-dianteisopentadecanoylglycerol -> CMP + Dianteisopentadecanoylphosphatidylglycerophosphate  (cytosol)

108. anteisopentadecanoyl-Phosphatidylglycerophosphate phosphohydrolase, EC 3.1.3.27
   H2O + Dianteisopentadecanoylphosphatidylglycerophosphate -> Phosphate + H+ + Dianteisopentadecanoylphosphatidylglycerol  (cytosol)

109. isohexadecanoyl-phosphatidate cytidylyltransferase, EC 2.7.7.41
   CTP + 1,2-diisohexadecanoyl-sn-glycerol 3-phosphate <-> PPi + CDP-1,2-diisohexadecanoylglycerol  (cytosol)

110. isohexadecanoyl-CDPdiacylglycerol:sn-glycerol-3-phosphate 3-phosphatidyltransferase, EC 2.7.8.5
   Glycerol-3-phosphate + CDP-1,2-diisohexadecanoylglycerol -> CMP + Diisohexadecanoylphosphatidylglycerophosphate  (cytosol)

111. isohexadecanoyl-Phosphatidylglycerophosphate phosphohydrolase, EC 3.1.3.27
   H2O + Diisohexadecanoylphosphatidylglycerophosphate -> Phosphate + H+ + Diisohexadecanoylphosphatidylglycerol  (cytosol)

112. D-Glucose-6-phosphate ketol-isomerase, EC 5.3.1.9
   D-glucose-6-phosphate <-> D-fructose-6-phosphate  (cytosol)

113. trans-1,2-dihydrobenzene-1,2-diol:NADP+ oxidoreductase, EC 1.3.1.20
   NADP + trans-1,2-Dihydrobenzene-1,2-diol -> NADPH + H+ + Catechol  (cytosol)

114. Glycerophosphodiester glycerophosphohydrolase, EC 3.1.4.46
   H2O + Glycerophosphodiester -> Alcohol + Glycerol-3-phosphate  (cytosol)

115. thiol-containing-reductant:hydroperoxide oxidoreductase, EC 1.11.1.15
   H2O + Alcohol + R-S-S-R -> 2 RSH + ROOH  (cytosol)

116. thiol-containing-reductant:hydroperoxide oxidoreductase, EC 1.11.1.15
   2 RSH + ROOH <-> H2O + ROH + R-S-S-R  (cytosol)

117. G3POA_BS, EC 2.3.1.15
   Glycerol-3-phosphate + 0.1 Palmitoyl-CoA + 0.03 strcoa + 0.03 Myristoyl-CoA + 0.07 fa11coa + 0.17 fa12coa + 0.01 fa1coa + 0.2 fa3coa + 0.34 fa4coa + 0.05 fa6coa <-> CoA + 0.01 1ag3p_BS  (cytosol)

118. glycerol-3-phosphate O-acyltransferase, EC 2.3.1.15
   Glycerol-3-phosphate + 0.1 Palmitoyl-CoA + 0.03 strcoa + 0.03 Myristoyl-CoA + 0.07 Iso-C17:0 CoA + 0.17 Anteiso-C17:0 CoA + 0.01 Iso-C14:0 CoA + 0.2 Iso-C15:0 CoA + 0.34 Anteiso-C15:0 CoA + 0.05 Iso-C16:0 CoA <-> CoA + 0.01 1ag3p_BS  (cytosol)

119. glycerol-3-phosphate acyltransferase (C12:0), EC 2.3.1.15
   Glycerol-3-phosphate + Dodecanoyl-ACP -> ACP + 1-dodecanoyl-sn-glycerol 3-phosphate  (cytosol)

120. 1-tetradec-7-enoyl-sn-glycerol 3-phosphate O-acyltransferase (n-C14:1), EC 2.3.1.51
   Tetradecenoyl-ACP + 1-tetradec-7-enoyl-sn-glycerol 3-phosphate <-> ACP + 1,2-ditetradec-7-enoyl-sn-glycerol 3-phosphate  (cytosol)

121. 1-octadec-7-enoyl-sn-glycerol 3-phosphate O-acyltransferase (n-C18:1), EC 2.3.1.51
   Octadecenoyl-ACP + 1-octadec-11-enoyl-sn-glycerol 3-phosphate <-> ACP + 1,2-dioctadec-11-enoyl-sn-glycerol 3-phosphate  (cytosol)

122. glycerol-3-phosphate acyltransferase (C14:1), EC 2.3.1.15
   Glycerol-3-phosphate + Tetradecenoyl-ACP <-> ACP + 1-tetradec-7-enoyl-sn-glycerol 3-phosphate  (cytosol)

123. glycerol-3-phosphate acyltransferase (C18:1), EC 2.3.1.15
   Glycerol-3-phosphate + Octadecenoyl-ACP <-> ACP + 1-octadec-11-enoyl-sn-glycerol 3-phosphate  (cytosol)

124. Lysophospholipase L1 (2-acylglycerophosphotidate, n-C18:1) (periplasm), EC 3.1.1.5
   H2O + 1-octadec-11-enoyl-sn-glycerol 3-phosphate -> H+ + Glycerol-3-phosphate + octadecenoate  (cytosol)

125. glycerol-3-phosphate acyltransferase (C14:0), EC 2.3.1.15
   Glycerol-3-phosphate + Myristoyl-ACP -> ACP + 1-tetradecanoyl-sn-glycerol 3-phosphate  (cytosol)

126. 1-tetradecanoyl-sn-glycerol 3-phosphate O-acyltransferase (n-C14:0), EC 2.3.1.51
   Myristoyl-ACP + 1-tetradecanoyl-sn-glycerol 3-phosphate -> ACP + 1,2-ditetradecanoyl-sn-glycerol 3-phosphate  (cytosol)

127. Lysophospholipase L1 (2-acylglycerophosphotidate, n-C14:0) (periplasm), EC 3.1.1.5
   H2O + 1-tetradecanoyl-sn-glycerol 3-phosphate -> H+ + Glycerol-3-phosphate + Myristic acid  (cytosol)

128. glycerol-3-phosphate acyltransferase (C16:0), EC 2.3.1.15
   Glycerol-3-phosphate + Palmitoyl-ACP -> ACP + 1-hexadecanoyl-sn-glycerol 3-phosphate  (cytosol)

129. 1-hexadecanoyl-sn-glycerol 3-phosphate O-acyltransferase (n-C16:0), EC 2.3.1.51
   Palmitoyl-ACP + 1-hexadecanoyl-sn-glycerol 3-phosphate -> ACP + 1,2-dihexadecanoyl-sn-glycerol 3-phosphate  (cytosol)

130. Lysophospholipase L1 (2-acylglycerophosphotidate, n-C16:0) (periplasm), EC 3.1.1.5
   H2O + 1-hexadecanoyl-sn-glycerol 3-phosphate -> H+ + Glycerol-3-phosphate + Palmitate  (cytosol)

131. glycerol-3-phosphate acyltransferase (C16:1), EC 2.3.1.15
   Glycerol-3-phosphate + Hexadecenoyl-ACP -> ACP + 1-hexadec-9-enoyl-sn-glycerol 3-phosphate  (cytosol)

132. 1-hexadec-7-enoyl-sn-glycerol 3-phosphate O-acyltransferase (n-C16:1), EC 2.3.1.51
   Hexadecenoyl-ACP + 1-hexadec-9-enoyl-sn-glycerol 3-phosphate -> ACP + 1,2-dihexadec-9-enoyl-sn-glycerol 3-phosphate  (cytosol)

133. Lysophospholipase L1 (2-acylglycerophosphotidate, n-C16:1) (periplasm), EC 3.1.1.5
   H2O + 1-hexadec-9-enoyl-sn-glycerol 3-phosphate -> H+ + Glycerol-3-phosphate + hexadecenoate  (cytosol)

134. glycerol-3-phosphate acyltransferase (C18:0), EC 2.3.1.15
   Glycerol-3-phosphate + Octadecanoyl-ACP -> ACP + 1-octadecanoyl-sn-glycerol 3-phosphate  (cytosol)

135. 1-octadecanoyl-sn-glycerol 3-phosphate O-acyltransferase (n-C18:0), EC 2.3.1.51
   Octadecanoyl-ACP + 1-octadecanoyl-sn-glycerol 3-phosphate -> ACP + 1,2-dioctadecanoyl-sn-glycerol 3-phosphate  (cytosol)

136. Lysophospholipase L1 (2-acylglycerophosphotidate, n-C18:0) (periplasm), EC 3.1.1.5
   H2O + 1-octadecanoyl-sn-glycerol 3-phosphate -> H+ + Glycerol-3-phosphate + ocdca  (cytosol)

137. palmitoyl-glycerol-3-phosphate O-acyltransferase, EC 2.3.1.15
   Glycerol-3-phosphate + Palmitoyl-CoA -> CoA + 1-hexadecanoyl-sn-glycerol 3-phosphate  (cytosol)

138. palmitoyl-1-acylglycerol-3-phosphate O-acyltransferase, EC 2.3.1.51
   Palmitoyl-CoA + 1-hexadecanoyl-sn-glycerol 3-phosphate -> CoA + 1,2-dihexadecanoyl-sn-glycerol 3-phosphate  (cytosol)

139. myristoyl-glycerol-3-phosphate O-acyltransferase, EC 2.3.1.15
   Glycerol-3-phosphate + Myristoyl-CoA -> CoA + 1-tetradecanoyl-sn-glycerol 3-phosphate  (cytosol)

140. myristoyl-1-acylglycerol-3-phosphate O-acyltransferase, EC 2.3.1.51
   Myristoyl-CoA + 1-tetradecanoyl-sn-glycerol 3-phosphate -> CoA + 1,2-ditetradecanoyl-sn-glycerol 3-phosphate  (cytosol)

141. isoheptadecanoyl-glycerol-3-phosphate O-acyltransferase, EC 2.3.1.15
   Glycerol-3-phosphate + fa11coa -> CoA + 1-isoheptadecanoyl-sn-glycerol 3-phosphate  (cytosol)

142. isoheptadecanoyl-1-acylglycerol-3-phosphate O-acyltransferase, EC 2.3.1.51
   fa11coa + 1-isoheptadecanoyl-sn-glycerol 3-phosphate -> CoA + 1,2-diisoheptadecanoyl-sn-glycerol 3-phosphate  (cytosol)

143. anteisoheptadecanoyl-glycerol-3-phosphate O-acyltransferase, EC 2.3.1.15
   Glycerol-3-phosphate + fa12coa -> CoA + 1-anteisoheptadecanoyl-sn-glycerol 3-phosphate  (cytosol)

144. anteisoheptadecanoyl-1-acylglycerol-3-phosphate O-acyltransferase, EC 2.3.1.51
   fa12coa + 1-anteisoheptadecanoyl-sn-glycerol 3-phosphate -> CoA + 1,2-dianteisoheptadecanoyl-sn-glycerol 3-phosphate  (cytosol)

145. isotetradecanoyl-glycerol-3-phosphate O-acyltransferase, EC 2.3.1.15
   Glycerol-3-phosphate + fa1coa -> CoA + 1-isotetradecanoyl-sn-glycerol 3-phosphate  (cytosol)

146. isotetradecanoyl-1-acylglycerol-3-phosphate O-acyltransferase, EC 2.3.1.51
   fa1coa + 1-isotetradecanoyl-sn-glycerol 3-phosphate -> CoA + 1,2-diisotetradecanoyl-sn-glycerol 3-phosphate  (cytosol)

147. isopentadecanoyl-glycerol-3-phosphate O-acyltransferase, EC 2.3.1.15
   Glycerol-3-phosphate + fa3coa -> CoA + 1-isopentadecanoyl-sn-glycerol 3-phosphate  (cytosol)

148. isopentadecanoyl-1-acylglycerol-3-phosphate O-acyltransferase, EC 2.3.1.51
   fa3coa + 1-isopentadecanoyl-sn-glycerol 3-phosphate -> CoA + 1,2-diisopentadecanoyl-sn-glycerol 3-phosphate  (cytosol)

149. anteisopentadecanoyl-glycerol-3-phosphate O-acyltransferase, EC 2.3.1.15
   Glycerol-3-phosphate + fa4coa -> CoA + 1-anteisopentadecanoyl-sn-glycerol 3-phosphate  (cytosol)

150. anteisopentadecanoyl-1-acylglycerol-3-phosphate O-acyltransferase, EC 2.3.1.51
   fa4coa + 1-anteisopentadecanoyl-sn-glycerol 3-phosphate -> CoA + 1,2-dianteisopentadecanoyl-sn-glycerol 3-phosphate  (cytosol)

151. isohexadecanoyl-glycerol-3-phosphate O-acyltransferase, EC 2.3.1.15
   Glycerol-3-phosphate + fa6coa -> CoA + 1-isohexadecanoyl-sn-glycerol 3-phosphate  (cytosol)

152. isohexadecanoyl-1-acylglycerol-3-phosphate O-acyltransferase, EC 2.3.1.51
   fa6coa + 1-isohexadecanoyl-sn-glycerol 3-phosphate -> CoA + 1,2-diisohexadecanoyl-sn-glycerol 3-phosphate  (cytosol)

153. fatty-acid-CoA ligase (octadecanoate transport via vectoral Co-A coupling), EC 6.2.1.3
   ATP + CoA + H+ + ocdca -> PPi + AMP + strcoa  (cytosol)

154. stearoyl-1-acylglycerol-3-phosphate O-acyltransferase, EC 2.3.1.51
   strcoa + 1-octadecanoyl-sn-glycerol 3-phosphate -> CoA + 1,2-dioctadecanoyl-sn-glycerol 3-phosphate  (cytosol)

155. fatty-acid-CoA ligase (hexadecenoate transport via vectoral Co-A coupling), EC 6.2.1.3
   ATP + CoA + H+ + hexadecenoate -> PPi + AMP + Hexadecenoyl-CoA  (cytosol)

156. fatty-acid-CoA ligase (octadecenoate transport via vectoral Co-A coupling), EC 6.2.1.3
   ATP + CoA + H+ + octadecenoate -> PPi + AMP + Octadecenoyl-CoA  (cytosol)

157. Lysophospholipase L1 (2-acylglycerophosphotidate, n-C14:1) (periplasm), EC 3.1.1.5
   H2O + 1-tetradec-7-enoyl-sn-glycerol 3-phosphate -> H+ + Glycerol-3-phosphate + tetradecenoate  (cytosol)

158. fatty-acid-CoA ligase (tetradecenoate transport via vectoral Co-A coupling), EC 6.2.1.3
   ATP + CoA + H+ + tetradecenoate -> PPi + AMP + Tetradecenoyl-CoA  (cytosol)

159. 1-tetradecanoyl-sn-glycerol 3-phosphate O-acyltransferase (n-C12:0), EC 2.3.1.51
   Dodecanoyl-ACP + 1-dodecanoyl-sn-glycerol 3-phosphate -> ACP + 1,2-didodecanoyl-sn-glycerol 3-phosphate  (cytosol)

160. Lysophospholipase L1 (2-acylglycerophosphotidate, n-C12:0) (periplasm), EC 3.1.1.5
   H2O + 1-dodecanoyl-sn-glycerol 3-phosphate -> H+ + Glycerol-3-phosphate + ddca  (cytosol)

161. fatty-acid-CoA ligase (dodecanoate transport via vectoral Co-A coupling), EC 6.2.1.3
   ATP + CoA + H+ + ddca -> PPi + AMP + Lauroyl-CoA  (cytosol)

162. Glycerone phosphate phosphohydrolase (alkaline optimum), EC 3.1.3.1
   H2O + Glycerone-phosphate -> Phosphate + H+ + Glycerone  (cytosol)

163. D-Galactose:NAD+ 1-oxidoreductase, EC 1.1.1.21
   NADH + Dulcose -> NAD + 3 H+ + Galactose  (cytosol)

164. aldose-1-epimerase, EC 5.1.3.3
   beta D-Galactose <-> Galactose  (cytosol)

165. D-Galactose:NADP+ 1-oxidoreductase, EC 1.1.1.21
   NADPH + Dulcose -> NADP + 3 H+ + Galactose  (cytosol)

166. sn-Glycero-3-phospho-1-inositol glycerophosphohydrolase, EC 3.1.4.44, 3.1.4.46
   H2O + sn-glycero-3-Phospho-1-inositol -> Glycerol-3-phosphate + L-Inositol  (cytosol)

167. S-(5-deoxy-D-ribos-5-yl)-L-homocysteine homocysteine-lyase, EC 4.4.1.21
   H2O + S-Ribosylhomocysteine -> D-Ribose + Homocysteine  (cytosol)

168. citrate hydro-lyase, EC 4.2.1.3
   Citrate <-> Isocitrate  (cytosol)

169. ATP:cellobiose 6-phosphotransferase, EC 2.7.1.85
   ATP + CELB -> ADP + cellobiose 6-phoshate  (cytosol)

170. 6-Phospho-beta-D-glucosyl-(1,4)-D-gluxose glucohydrolase, EC 3.2.1.86
   H2O + cellobiose 6-phoshate -> D-Glucose + D-glucose-6-phosphate  (cytosol)

171. Amylomaltase (maltohexaose), EC 2.4.1.25
   Maltose + Maltohexaose <-> D-Glucose + Maltoheptaose  (cytosol)

172. Glucokinase, EC 2.7.1.2
   ATP + D-Glucose -> ADP + beta-D-Glucose 6-phosphate  (cytosol)

173. beta-glucosidase (methyl-alpha-D-glucoside), EC 3.2.1.21
   H2O + alpha-Methyl-D-glucoside <-> D-Glucose + Methanol  (cytosol)

174. beta-glucosidase, EC 3.2.1.21
   H2O + beta-Methylglucoside <-> D-Glucose + Methanol  (cytosol)

175. Protein-L-glutamate-O4-methyl-ester acylhydrolase, EC 3.1.1.61
   H2O + Protein glutamate methyl ester <-> H+ + Methanol + Protein glutamate  (cytosol)

176. S-Adenosyl-L-methionine:protein-L-glutamate O-methyltransferase, EC 2.1.1.80
   S-Adenosyl-L-methionine + Protein glutamate -> S-Adenosyl-homocysteine + Protein glutamate methyl ester  (cytosol)

177. Lactose 6-phosphate galactohydrolase, EC 3.2.1.23
   H2O + Lactose-6-phosphate -> Phosphate + H+ + LACT  (cytosol)

178. Lactose galactohydrolase, EC 3.2.1.108, 3.2.1.23
   H2O + LACT -> D-Glucose + Galactose  (cytosol)

179. Dihydrolipoamide:NAD+ oxidoreductase, EC 1.8.1.4
   NAD + Dihydrolipoamide <-> NADH + H+ + Lipoamide  (cytosol)

180. N-Acyl-O-acetylneuraminate O-acetylesterase, EC 3.1.1.53
   H2O + N-Acetyl-O-acetylneuraminate -> Acetate + H+ + Neu5Ac  (cytosol)

181. Pyrimidine-nucleoside:orthophosphate alpha-D-ribosyltransferase, EC 2.4.2.2
   Phosphate + N-D-Ribosylpyrimidine <-> Pyrimidine + Ribose 1-phosphate  (cytosol)

182. Purine nucleoside:orthophosphate ribosyltransferase, EC 2.4.2.1
   Phosphate + H+ + Nebularine <-> Purine + Ribose 1-phosphate  (cytosol)

183. Shikimate:NADP+ 5-oxidoreductase, EC 1.1.1.25
   NADPH + H+ + 5-Dehydroshikimate -> NADP + Shikimate  (cytosol)

184. Lactaldehyde:NAD+ 1-oxidoreductase, EC 1.1.1.21
   NADH + H+ + 2-Oxopropanal -> NAD + Lactaldehyde  (cytosol)

185. Propane-1,2-diol:NAD+ 1-oxidoreductase, EC 1.1.1.21
   NADPH + H+ + Lactaldehyde -> NADP + 1,2-Propanediol  (cytosol)

186. 5alpha-cholestan-3-one:NADP+ delta7-oxidoreductase, EC 1.3.1.22
   NADPH + H+ + Cholestenone -> NADP + 5alpha-Cholestan-3-one  (cytosol)

187. 2-Acyl-sn-glycero-3-phosphocholine acylhydrolase, EC 3.1.1.5
   H2O + 3-Lysolecithin -> Carboxylic acid + H+ + Glycerophosphocholine  (cytosol)

188. dTDPglucose 4-epimerase, EC 5.1.3.2
   dTDPglucose <-> dTDP-galactose  (cytosol)

189. 2-Acetolactate methylmutase, EC 5.4.99.3, 1.1.1.86
   2-Oxo-3-hydroxyisovalerate -> ALCTT  (cytosol)

190. 3'-Ribonucleotide phosphohydrolase, EC 3.1.3.6
   H2O + 3'-Ribonucleotide -> Phosphate + H+ + Ribonucleoside  (cytosol)

191. Nucleoside-2',3'-cyclic-phosphate 3'-nucleotidohydrolase, EC 3.1.4.16
   H2O + 2',3'-Cyclic nucleotide -> Nucleoside 3'-phosphate  (cytosol)

192. Galactosylglycerol galactohydrolase, EC 3.2.1.23
   H2O + Galactosylglycerol -> Glycerol + Galactose  (cytosol)

193. Trihexosylceramide N-acetylhexosaminohydrolase, EC 3.2.1.52
   H2O + Globoside -> N-Acetyl-D-chondrosamine + Trihexosylceramide  (cytosol)

194. 3-Phospho-D-erythronate hydro-lyase, EC 4.2.1.11
   3-Phospho-D-erythronate <-> H2O + Phosphoenol-4-deoxy-3-tetrulosonate  (cytosol)

195. (S)-4-Amino-5-oxopentanoate:NADP+ 5-oxidoreductase, EC 1.2.1.41
   NADP + Phosphate + L-Glutamate1-semialdehyde <-> NADPH + L-Glutamyl 1-phosphate  (cytosol)

196. Glycoprotein-N-acetyl-D-glucosaminyl-phospho-D-mannose, EC 3.1.4.45
   H2O + Glycoprotein N-acetyl-D-glucosaminyl-phospho-D-mannose -> N-Acetyl-D-glucosamine + Glycoprotein phospho-D-mannose  (cytosol)

197. 1-(1-Alkenyl)-sn-glycero-3-phosphocholine acylhydrolase, EC 3.1.1.5
   H2O + 1-Alkenylglycerophosphocholine -> H+ + Glycerophosphocholine + Alkenate  (cytosol)

198. ATP:L-methione S-adenosyltransferase, EC 2.5.1.6
   H2O + ATP + Selenomethionine <-> Phosphate + PPi + Se-Adenosylselenomethionine  (cytosol)

199. dTDP-6-deoxy-L-mannose:NADP+ 4-oxidoreductase, EC 1.1.1.133
   NADPH + H+ + GDP-4-oxo-L-rhamnose -> NADP + GDP-L-rhamnose  (cytosol)

200. rxn03282, EC 1.1.1.1
   NAD + 5beta-Cholestane-3alpha,7alpha,26-triol <-> NADH + H+ + 3alpha,7alpha-Dihydroxy-5beta-cholestan-26-al  (cytosol)

201. Undecaprenyl-diphospho-N-acetylmuramoyl-(N-acetylglucosamine)-, EC 6.3.1.2
   ATP + NH3 + Undecaprenyl-diphospho-N-acetylmuramoyl--N-acetylglucosamine-L-ala-D-glu-meso-2-6-diaminopimeloyl-D-ala-D-ala -> ADP + Phosphate + H+ + Undecaprenyl-diphospho-N-acetylmuramoyl-(N-acetylglucosamine)-L-alanyl-D-glutaminyl-meso-2,6-diaminopimeloyl-D-alanyl-D-alanine  (cytosol)